A KEGG organism pathway
Organism: Caldisphaera lagunensis (Prokaryotes > Archaea > Thermoproteota > Caldisphaera)
Genes are placed on KEGG's reference pathway by orthology. The organism may not use every step.

[Reactions]
  D-Altronate => 2-Dehydro-3-deoxy-D-gluconate. D-Altronate <=> 2-Dehydro-3-deoxy-D-gluconate + H2O (R01540, EC 4.2.1.7). Catalysed by altronate dehydratase small subunit: Calag_0149; altronate dehydratase large subunit: Calag_0150.
  D-Ribulose 1-phosphate <=> Glycerone phosphate + Glycolaldehyde (R12696, EC 4.1.2.17). Catalysed by L-fuculose-phosphate aldolase: Calag_0881.

This pathway is Pentose and glucuronate interconversions - Caldisphaera lagunensis.
KEGG pathway clg00040
Class: Metabolism > Carbohydrate metabolism
